# Protein biosynthesis > organelle machinery > translation elongation > elongation factor (EF-Tu)

Organism: Quercus lobata
Source: MapMan bin assignment (PLAZA 5.0)

Genes assigned to this bin (3):
- LOC115971402 (GTP binding Elongation factor Tu family protein)
- LOC115994304 (elongation factor Tu, mitochondrial-like)
- RABE1B (RAB GTPase homolog E1B)

Identifier: 17.7.4.1
Parent bin: Protein biosynthesis > organelle machinery > translation elongation
